L-phenylalanine biosynthesis in Hevea brasiliensis

Class: Amino-acid biosynthesis. Proteins placed by automatic annotation (unreviewed entries).

Sub-pathway: L-phenylalanine from L-arogenate
Step 1 of 1: arogenate dehydratase (EC 4.2.1.91). Genes: pd2 (B7X944), GH714_015456 (A0A6A6LH39), GH714_015641 (A0A6A6LJP7), GH714_015460 (A0A6A6LKV4), GH714_015636 (A0A6A6LL52), GH714_037496 (A0A6A6LTA7), GH714_001099 (A0A6A6NAV4)
  L-arogenate + H(+) = L-phenylalanine + CO2 + H2O [RHEA:12536]

Sub-pathway: phenylpyruvate from prephenate
Step 1 of 1: prephenate dehydratase (EC 4.2.1.51); arogenate dehydratase (EC 4.2.1.91). Genes: pd1 (B7X943)
  prephenate + H(+) = 3-phenylpyruvate + CO2 + H2O [RHEA:21648]
  L-arogenate + H(+) = L-phenylalanine + CO2 + H2O [RHEA:12536]

Not placed at a step:
Other members. Genes: GH714_000536 (A0A6A6LTY4)
